Pathway: Benzoate degradation - Thiorhodovibrio winogradskyi
KEGG pathway twg00362
Organism: Thiorhodovibrio winogradskyi (Prokaryotes > Bacteria > other Gammaproteobacteria > Thiorhodovibrio)
Projected from a reference pathway through KEGG orthologs, so not all of it need apply to this organism.
Class: Metabolism > Xenobiotics biodegradation and metabolism

Reactions:
* 4-Hydroxy-2-oxopentanoate => Acetaldehyde + Pyruvate. Acetaldehyde + Pyruvate <=> 4-Hydroxy-2-oxopentanoate (R00750, EC 4.1.3.39). Catalysed by 4-hydroxy 2-oxovalerate aldolase: Thiowin_00777.
* Glutaconyl-1-CoA => Crotonoyl-CoA. Glutaconyl-1-CoA <=> Crotonoyl-CoA + CO2 (R03028, EC 1.3.8.6, 7.2.4.5). Catalysed by carboxybiotin decarboxylase: gcdB (Thiowin_00407).
